# Carbohydrate metabolism > nucleotide sugar biosynthesis > UDP-D-glucuronic acid biosynthesis > myo-inositol oxidation pathway (MIOP) > myo-inositol oxygenase

Organism: Lolium perenne
Source: MapMan bin assignment (PLAZA 5.0)

Genes assigned to this bin (1):
- V3.Lp_chr7_0.1G9402

Identifier: 3.13.3.2.1
Parent bin: Carbohydrate metabolism > nucleotide sugar biosynthesis > UDP-D-glucuronic acid biosynthesis > myo-inositol oxidation pathway (MIOP)
